Pathway: Caffeine metabolism - Eulemur rufifrons (Bennett's brown lemur)
KEGG pathway eruf00232
Organism: Eulemur rufifrons (Bennett's brown lemur) (Eukaryotes > Animals > Mammals > Primates)
Derived from the reference map by orthology, which does not show that the pathway is active here.
Only part of this genome's gene assignments is listed here.
Class: Metabolism > Biosynthesis of other secondary metabolites

[Reactions]
Caffeine => 1,7-Dimethylxanthine. Caffeine + NADPH + Oxygen + H+ <=> 1,7-Dimethylxanthine + NADP+ + Formaldehyde + H2O (R07939, EC 1.14.14.1). Catalysed by cytochrome P450 family 1 subfamily A2: CYP1A2 (138391814).
1-Methylxanthine => 1-Methyluric acid. 1-Methylxanthine + H2O + Oxygen <=> 1-Methyluric acid + Hydrogen peroxide (R07942, EC 1.17.3.2). Catalysed by xanthine dehydrogenase/oxidase: XDH (138400027).
1,3,7-Trimethyluric acid => 3,6,8-Trimethylallantoin. 1,3,7-Trimethyluric acid + Oxygen + 2 H2O <=> 3,6,8-Trimethylallantoin + CO2 + Hydrogen peroxide (R07981, EC 1.7.3.3). Catalysed by urate oxidase: 138390698.
1,7-Dimethylxanthine <=> 1-Methylxanthine (R07943, EC 1.14.14.1). Catalysed by cytochrome P450 family 1 subfamily A2: CYP1A2.
1,7-Dimethylxanthine <=> 1,7-Dimethyluric acid (R07945, EC 1.14.14.1). Catalysed by cytochrome P450 family 1 subfamily A2: CYP1A2.
1,7-Dimethylxanthine => 1,7-Dimethyluric acid. 1,7-Dimethylxanthine + Oxygen + H2O <=> 1,7-Dimethyluric acid + Hydrogen peroxide (R07977, EC 1.17.3.2). Catalysed by xanthine dehydrogenase/oxidase: XDH.
Theobromine => 3,7-Dimethyluric acid. Theobromine + H2O + Oxygen <=> 3,7-Dimethyluric acid + Hydrogen peroxide (R07978, EC 1.17.3.2). Catalysed by xanthine dehydrogenase/oxidase: XDH.
7-Methylxanthine => 7-Methyluric acid. 7-Methylxanthine + Oxygen + H2O <=> 7-Methyluric acid + Hydrogen peroxide (R07979, EC 1.17.3.2). Catalysed by xanthine dehydrogenase/oxidase: XDH.
